Menaquinone biosynthesis in Grimontia indica

Class: Quinol/quinone metabolism. Proteins placed by automatic annotation (unreviewed entries).

Sub-pathway: menaquinol from 1,4-dihydroxy-2-naphthoate
Step 1 of 2: 1,4-dihydroxy-2-naphthoate polyprenyltransferase (EC 2.5.1.74). Genes: menA (D515_01592, R1ILU4)
  an all-trans-polyprenyl diphosphate + 1,4-dihydroxy-2-naphthoate + H(+) = a 2-demethylmenaquinol + CO2 + diphosphate [RHEA:26478]
Step 2 of 2: demethylmenaquinone methyltransferase (EC 2.1.1.163); 2-methoxy-6-polyprenyl-1,4-benzoquinol methylase (EC 2.1.1.201). Genes: ubiE (D515_03597, R1IJL2)
  a 2-demethylmenaquinol + S-adenosyl-L-methionine = a menaquinol + S-adenosyl-L-homocysteine + H(+) [RHEA:42640]
  a 2-methoxy-6-(all-trans-polyprenyl)benzene-1,4-diol + S-adenosyl-L-methionine = a 5-methoxy-2-methyl-3-(all-trans-polyprenyl)benzene-1,4-diol + S-adenosyl-L-homocysteine + H(+) [RHEA:28286]

Not placed at a step:
Member: o-succinylbenzoate synthase (EC 4.2.1.113). Genes: menC (D515_02533, R1J1U8)
  (1R,6R)-6-hydroxy-2-succinyl-cyclohexa-2,4-diene-1-carboxylate = 2-succinylbenzoate + H2O [RHEA:10196]
Member: isochorismate synthase (EC 5.4.4.2). Genes: menF (D515_02537, R1GZN1)
  chorismate = isochorismate [RHEA:18985]
Member: 2-succinyl-5-enolpyruvyl-6-hydroxy-3-cyclohexene-1-carboxylic-acid synthase (EC 2.2.1.9). Genes: menD (D515_02536, R1GZE5)
  isochorismate + 2-oxoglutarate + H(+) = 5-enolpyruvoyl-6-hydroxy-2-succinyl-cyclohex-3-ene-1-carboxylate + CO2 [RHEA:25593]
Member: 2-succinyl-6-hydroxy-2,4-cyclohexadiene-1-carboxylate synthase (EC 4.2.99.20). Genes: menH (D515_02535, R1IVR1)
  5-enolpyruvoyl-6-hydroxy-2-succinyl-cyclohex-3-ene-1-carboxylate = (1R,6R)-6-hydroxy-2-succinyl-cyclohexa-2,4-diene-1-carboxylate + pyruvate [RHEA:25597]
Member: 1,4-dihydroxy-2-naphthoyl-CoA synthase (EC 4.1.3.36). Genes: menB (D515_02534, R1ILI8)
  2-succinylbenzoyl-CoA + H(+) = 1,4-dihydroxy-2-naphthoyl-CoA + H2O [RHEA:26562]
